Molybdopterin biosynthesis in Paenibacillus herberti

Class: Cofactor biosynthesis. Proteins placed by automatic annotation (unreviewed entries).

Member: molybdopterin molybdotransferase (EC 2.10.1.1). Genes: CGZ75_22305 (A0A229NV30)
  adenylyl-molybdopterin + molybdate = Mo-molybdopterin + AMP + H(+) [RHEA:35047]
Member: GTP 3',8-cyclase (EC 4.1.99.22). Genes: moaA (CGZ75_00395, A0A229NZQ9)
  GTP + AH2 + S-adenosyl-L-methionine = (8S)-3',8-cyclo-7,8-dihydroguanosine 5'-triphosphate + 5'-deoxyadenosine + L-methionine + A + H(+) [RHEA:49576]
Member: cyclic pyranopterin monophosphate synthase (EC 4.6.1.17). Genes: moaC (CGZ75_22295, A0A229NVT7)
  (8S)-3',8-cyclo-7,8-dihydroguanosine 5'-triphosphate = cyclic pyranopterin phosphate + diphosphate [RHEA:49580]
Other members. Genes: CGZ75_22300 (A0A229NV88)
